Protoheme biosynthesis in Endobacter medicaginis

Class: Porphyrin-containing compound metabolism. Proteins placed by automatic annotation (unreviewed entries).

Sub-pathway: protoheme from protoporphyrin-IX
Step 1 of 1: protoporphyrin ferrochelatase (EC 4.98.1.1); coproporphyrin ferrochelatase (EC 4.99.1.9). Genes: hemH (FHR90_000071, A0A839UUB1)
  heme b + 2 H(+) = protoporphyrin IX + Fe(2+) [RHEA:22584]
  Fe-coproporphyrin III + 2 H(+) = coproporphyrin III + Fe(2+) [RHEA:49572]
